A KEGG organism pathway
Organism: Cupriavidus sp. USMAHM13 (Prokaryotes > Bacteria > Betaproteobacteria > Cupriavidus)
Genes are placed on KEGG's reference pathway by orthology. The organism may not use every step.

Reaction sequence 1
Step 1: D-Fructose 6-phosphate + D-Glyceraldehyde 3-phosphate <=> D-Erythrose 4-phosphate + D-Xylulose 5-phosphate (R01067, EC 2.2.1.1). Catalysed by transketolase: BKK81_17135.
Step 2: D-Erythrose 4-phosphate + D-Fructose 6-phosphate <=> Sedoheptulose 7-phosphate + D-Glyceraldehyde 3-phosphate. Sedoheptulose 7-phosphate + D-Glyceraldehyde 3-phosphate <=> D-Erythrose 4-phosphate + D-Fructose 6-phosphate (R08575, EC 2.2.1.2). Catalysed by transaldolase: BKK81_13740.
Step 3: Sedoheptulose 7-phosphate + D-Glyceraldehyde 3-phosphate <=> D-Ribose 5-phosphate + D-Xylulose 5-phosphate (R01641, EC 2.2.1.1). Catalysed by transketolase: BKK81_17135.
Step 4: D-Xylulose 5-phosphate <=> D-Ribulose 5-phosphate. D-Ribulose 5-phosphate <=> D-Xylulose 5-phosphate (R01529, EC 5.1.3.1). Catalysed by ribulose-phosphate 3-epimerase: BKK81_17915.
Step 5: D-Ribulose 5-phosphate <=> D-Ribose 5-phosphate. D-Ribose 5-phosphate <=> D-Ribulose 5-phosphate (R01056, EC 5.3.1.6). Catalysed by ribose 5-phosphate isomerase A: BKK81_13735.

Reaction sequence 2
Step 1: beta-D-Glucose 6-phosphate => D-Glucono-1,5-lactone 6-phosphate. beta-D-Glucose 6-phosphate + NADP+ <=> D-Glucono-1,5-lactone 6-phosphate + NADPH + H+ (R02736, EC 1.1.1.363, 1.1.1.49). Catalysed by glucose-6-phosphate 1-dehydrogenase: BKK81_25305, BKK81_21865.
Step 2: D-Glucono-1,5-lactone 6-phosphate => 6-Phospho-D-gluconate. D-Glucono-1,5-lactone 6-phosphate + H2O <=> 6-Phospho-D-gluconate (R02035, EC 3.1.1.31). Catalysed by 6-phosphogluconolactonase: BKK81_21870.
Step 3: 6-Phospho-D-gluconate => 2-Dehydro-3-deoxy-6-phospho-D-gluconate. 6-Phospho-D-gluconate <=> 2-Dehydro-3-deoxy-6-phospho-D-gluconate + H2O (R02036, EC 4.2.1.12). Catalysed by phosphogluconate dehydratase: BKK81_08710, BKK81_21845.
Step 4: 2-Dehydro-3-deoxy-6-phospho-D-gluconate <=> D-Glyceraldehyde 3-phosphate + Pyruvate (R05605, EC 4.1.2.14). Catalysed by 2-dehydro-3-deoxyphosphogluconate aldolase / (4S)-4-hydroxy-2-oxoglutarate aldolase: BKK81_30555.

Reaction sequence 3 (genes listed for only part of it)
Step 1: beta-D-Glucose 6-phosphate => D-Glucono-1,5-lactone 6-phosphate. Reaction R02736 (BKK81_25305, BKK81_21865), as in step 1 of reaction sequence 2. Alternatively: beta-D-Glucose 6-phosphate + NAD+ <=> D-Glucono-1,5-lactone 6-phosphate + NADH + H+ (R10907, EC 1.1.1.363). Catalysed by glucose-6-phosphate 1-dehydrogenase: BKK81_25305, BKK81_21865.
Step 2: D-Glucono-1,5-lactone 6-phosphate => 6-Phospho-D-gluconate. Reaction R02035 (BKK81_21870), as in step 2 of reaction sequence 2.
Step 3: 6-Phospho-D-gluconate => D-Ribulose 5-phosphate. Reaction R01528 or R10221. No gene is listed for this step.
Step 4: D-Ribulose 5-phosphate <=> D-Xylulose 5-phosphate. Reaction R01529 (BKK81_17915), as in step 4 of reaction sequence 1.
Step 5: From the product of step 3: D-Ribulose 5-phosphate <=> D-Ribose 5-phosphate. Reaction R01056 (BKK81_13735), as in step 5 of reaction sequence 1.
Step 6: D-Ribose 5-phosphate + D-Xylulose 5-phosphate <=> Sedoheptulose 7-phosphate + D-Glyceraldehyde 3-phosphate. Reaction R01641 (BKK81_17135), as in step 3 of reaction sequence 1.
Step 7: Sedoheptulose 7-phosphate + D-Glyceraldehyde 3-phosphate <=> D-Erythrose 4-phosphate + D-Fructose 6-phosphate. Reaction R08575 (BKK81_13740), as in step 2 of reaction sequence 1.
Step 8: D-Erythrose 4-phosphate + D-Xylulose 5-phosphate <=> D-Fructose 6-phosphate + D-Glyceraldehyde 3-phosphate. Reaction R01067 (BKK81_17135), as in step 1 of reaction sequence 1.
Step 9: D-Fructose 6-phosphate <=> alpha-D-Glucose 6-phosphate. alpha-D-Glucose 6-phosphate <=> D-Fructose 6-phosphate (R13199, EC 5.3.1.9). Catalysed by glucose-6-phosphate isomerase: BKK81_25310, BKK81_11375.
Step 10: alpha-D-Glucose 6-phosphate <=> beta-D-Glucose 6-phosphate (R02739, EC 5.3.1.9). Catalysed by glucose-6-phosphate isomerase: BKK81_25310, BKK81_11375.

Reaction sequence 4 (genes listed for only part of it)
Step 1: D-Ribulose 5-phosphate + Formaldehyde <=> D-arabino-Hex-3-ulose 6-phosphate. Reaction R05338. No gene is listed for this step.
Step 2: D-arabino-Hex-3-ulose 6-phosphate <=> D-Fructose 6-phosphate. Reaction R05339. No gene is listed for this step.
Step 3: D-Fructose 6-phosphate => D-Fructose 1,6-bisphosphate. ATP + D-Fructose 6-phosphate <=> ADP + D-Fructose 1,6-bisphosphate (R00756, EC 2.7.1.11). Catalysed by 6-phosphofructokinase 2: BKK81_32850.
Step 4: D-Fructose 1,6-bisphosphate <=> D-Glyceraldehyde 3-phosphate. D-Fructose 1,6-bisphosphate <=> Glycerone phosphate + D-Glyceraldehyde 3-phosphate (R01068, EC 4.1.2.13). Catalysed by fructose-bisphosphate aldolase, class I: BKK81_25935; fructose-bisphosphate aldolase, class II: BKK81_05480.

Further reactions
- D-Ribose 5-phosphate <=> 5-Phospho-alpha-D-ribose 1-diphosphate. ATP + D-Ribose 5-phosphate <=> AMP + 5-Phospho-alpha-D-ribose 1-diphosphate (R01049, EC 2.7.6.1). Catalysed by ribose-phosphate pyrophosphokinase: BKK81_04235.
- 2-Dehydro-3-deoxy-D-gluconate => 2-Dehydro-3-deoxy-6-phospho-D-gluconate. ATP + 2-Dehydro-3-deoxy-D-gluconate <=> ADP + 2-Dehydro-3-deoxy-6-phospho-D-gluconate (R01541, EC 2.7.1.45). Catalysed by 2-dehydro-3-deoxygluconokinase: BKK81_30560.
- D-Fructose 1,6-bisphosphate => D-Fructose 6-phosphate. D-Fructose 1,6-bisphosphate + H2O <=> D-Fructose 6-phosphate + Orthophosphate (R00762, EC 3.1.3.11). Catalysed by fructose-1,6-bisphosphatase I: BKK81_07670.
- alpha-D-Glucose 6-phosphate <=> beta-D-Fructose 6-phosphate (R02740, EC 5.3.1.9). Catalysed by glucose-6-phosphate isomerase: BKK81_25310, BKK81_11375.
- D-Gluconic acid => 6-Phospho-D-gluconate. ATP + D-Gluconic acid <=> ADP + 6-Phospho-D-gluconate (R01737, EC 2.7.1.12). Catalysed by gluconokinase: BKK81_08715.
- D-Gluconic acid <=> 2-Keto-D-gluconic acid. D-Gluconic acid + NADP+ <=> 2-Keto-D-gluconic acid + NADPH + H+ (R01739, EC 1.1.1.215). Catalysed by glyoxylate/hydroxypyruvate/2-ketogluconate reductase: BKK81_14740.
- D-Glycerate => 2-Phospho-D-glycerate. D-Glycerate + ATP <=> 2-Phospho-D-glycerate + ADP (R08572, EC 2.7.1.165). Catalysed by glycerate 2-kinase: BKK81_04760, BKK81_01060, BKK81_20270.
- D-Glucono-1,5-lactone => D-Gluconic acid. D-Glucono-1,5-lactone + H2O <=> D-Gluconic acid (R01519, EC 3.1.1.17). Catalysed by gluconolactonase: BKK81_24895.
- alpha-D-Ribose 1-phosphate <=> D-Ribose 5-phosphate (R01057, EC 5.4.2.2). Catalysed by phosphomannomutase / phosphoglucomutase: BKK81_06250, BKK81_15960.
- D-Ribose 1,5-bisphosphate => 5-Phospho-alpha-D-ribose 1-diphosphate. D-Ribose 1,5-bisphosphate + ATP <=> 5-Phospho-alpha-D-ribose 1-diphosphate + ADP (R06836, EC 2.7.4.23). Catalysed by ribose 1,5-bisphosphokinase: BKK81_27695.

This pathway is Pentose phosphate pathway - Cupriavidus sp. USMAHM13.
KEGG pathway ccup00030
Class: Metabolism > Carbohydrate metabolism

The pentose phosphate pathway is a process of glucose turnover that produces NADPH as reducing equivalents and pentoses as essential parts of nucleotides. There are two different phases in the pathway. One is irreversible oxidative phase in which glucose-6P is converted to ribulose-5P by oxidative decarboxylation, and NADPH is generated. The other is reversible non-oxidative phase in which phosphorylated sugars are interconverted to generate xylulose-5P, ribulose-5P, and ribose-5P. Phosphoribosyl pyrophosphate (PRPP) formed from ribose-5P is an activated compound used in the biosynthesis of histidine and purine/pyrimidine nucleotides. This pathway map also shows the Entner-Doudoroff pathway where 6-P-gluconate is dehydrated and then cleaved into pyruvate and glyceraldehyde-3P.

Modules complete in this genome
- PRPP biosynthesis, ribose-5P => PRPP (M00005)
- Pentose phosphate pathway, non-oxidative phase, fructose-6P => ribose-5P (M00007)
- Entner-Doudoroff pathway, glucose-6P => glyceraldehyde-3P + pyruvate (M00008)
